Gluconeogenesis in Gelidibacter salicanalis

Class: Carbohydrate biosynthesis. Proteins placed by automatic annotation (unreviewed entries).

Member: glucose-6-phosphate isomerase (EC 5.3.1.9). Genes: pgi (ES711_10205, A0A5C7AGA5), pgi (ES711_09150, A0A5C7AM62)
  alpha-D-glucose 6-phosphate = beta-D-fructose 6-phosphate [RHEA:11816]
Member: triose-phosphate isomerase (EC 5.3.1.1). Genes: tpiA (ES711_12215, A0A5C7ANY2)
  D-glyceraldehyde 3-phosphate = dihydroxyacetone phosphate [RHEA:18585]
Member: phosphoenolpyruvate carboxykinase (ATP) (EC 4.1.1.49). Genes: pckA (ES711_03525, A0A5C7AKY4)
  oxaloacetate + ATP = phosphoenolpyruvate + ADP + CO2 [RHEA:18617]
Member: pyruvate carboxylase (EC 6.4.1.1). Genes: ES711_00235 (A0A5C7AV31)
  hydrogencarbonate + pyruvate + ATP = oxaloacetate + ADP + phosphate + H(+) [RHEA:20844]
